Riboflavin biosynthesis in Maribacter spongiicola

Class: Cofactor biosynthesis. Proteins placed by automatic annotation (unreviewed entries).

Sub-pathway: 2-hydroxy-3-oxobutyl phosphate from D-ribulose 5-phosphate
Step 1 of 1: 3,4-dihydroxy-2-butanone-4-phosphate synthase (EC 4.1.99.12). Genes: ribB (CLV90_2010, A0A4R7K242)
  D-ribulose 5-phosphate = (2S)-2-hydroxy-3-oxobutyl phosphate + formate + H(+) [RHEA:18457]

Sub-pathway: 5-amino-6-(D-ribitylamino)uracil from GTP
Step 2 of 4: diaminohydroxyphosphoribosylaminopyrimidine deaminase (EC 3.5.4.26); 5-amino-6-(5-phosphoribosylamino)uracil reductase (EC 1.1.1.193). Genes: CLV90_2573 (A0A4R7K464)
  2,5-diamino-6-hydroxy-4-(5-phosphoribosylamino)-pyrimidine + H2O + H(+) = 5-amino-6-(5-phospho-D-ribosylamino)uracil + NH4(+) [RHEA:21868]
  5-amino-6-(5-phospho-D-ribitylamino)uracil + NADP(+) = 5-amino-6-(5-phospho-D-ribosylamino)uracil + NADPH + H(+) [RHEA:17845]

Sub-pathway: riboflavin from 2-hydroxy-3-oxobutyl phosphate and 5-amino-6-(D-ribitylamino)uracil
Step 1 of 2: 6,7-dimethyl-8-ribityllumazine synthase (EC 2.5.1.78). Genes: ribH (CLV90_1757, A0A4R7K1G7)
  (2S)-2-hydroxy-3-oxobutyl phosphate + 5-amino-6-(D-ribitylamino)uracil = 6,7-dimethyl-8-(1-D-ribityl)lumazine + phosphate + 2 H2O + H(+) [RHEA:26152]
